L-proline biosynthesis in Xenorhabdus stockiae

Class: Amino-acid biosynthesis. Proteins placed by automatic annotation (unreviewed entries).

Sub-pathway: L-glutamate 5-semialdehyde from L-glutamate
Step 1 of 2: glutamate 5-kinase (EC 2.7.2.11). Genes: proB (Xsto_02787, A0A2D0KMI4)
  L-glutamate + ATP = L-glutamyl 5-phosphate + ADP [RHEA:14877]
Step 2 of 2: glutamate-5-semialdehyde dehydrogenase (EC 1.2.1.41). Genes: proA (Xsto_02788, A0A2D0KMI0)
  L-glutamate 5-semialdehyde + phosphate + NADP(+) = L-glutamyl 5-phosphate + NADPH + H(+) [RHEA:19541]

Sub-pathway: L-proline from L-glutamate 5-semialdehyde
Step 1 of 1: pyrroline-5-carboxylate reductase (EC 1.5.1.2). Genes: proC (Xsto_03062, A0A2D0KLX7)
  L-proline + NAD(+) = (S)-1-pyrroline-5-carboxylate + NADH + 2 H(+) [RHEA:14105]
  L-proline + NADP(+) = (S)-1-pyrroline-5-carboxylate + NADPH + 2 H(+) [RHEA:14109]
